Regulon: F511_27724 targets
Species: Dorcoceras hygrometricum
Database: PlantRegMap
Method: promoter scan with the factor's binding motif, no further support

Genes with the motif in their promoter (623):
F511_00054 F511_00134 F511_00148 F511_00188 F511_00326 F511_00344 F511_00353 F511_00379 F511_00388 F511_00420 F511_00422 F511_00451 F511_00537 F511_00626 F511_00695 F511_00741 F511_00774 F511_00778 F511_00835 F511_00920 F511_00935 F511_01102 F511_01115 F511_01120 F511_01144
F511_01212 F511_01261 F511_01275 F511_01308 F511_01325 F511_01354 F511_01446 F511_01473 F511_01480 F511_01498 F511_01508 F511_01539 F511_01689 F511_01701 F511_01794 F511_01829 F511_01833 F511_01835 F511_01845 F511_01916 F511_02022 F511_02120 F511_02135 F511_02245 F511_02297
F511_02298 F511_02387 F511_02403 F511_02431 F511_02511 F511_02522 F511_02537 F511_02571 F511_02622 F511_02796 F511_02889 F511_02907 F511_03056 F511_03069 F511_03071 F511_03076 F511_03110 F511_03149 F511_03225 F511_03249 F511_03326 F511_03331 F511_03549 F511_03788 F511_03873
F511_03904 F511_04019 F511_04044 F511_04045 F511_04092 F511_04104 F511_04199 F511_04301 F511_04365 F511_04392 F511_04440 F511_04441 F511_04452 F511_04455 F511_04546 F511_04575 F511_04576 F511_04646 F511_04666 F511_04918 F511_05134 F511_05275 F511_05296 F511_05308 F511_05409
F511_05426 F511_05435 F511_05563 F511_05601 F511_05609 F511_05673 F511_05825 F511_05855 F511_05890 F511_05937 F511_05977 F511_05979 F511_06019 F511_06073 F511_06076 F511_06157 F511_06233 F511_06354 F511_06367 F511_06380 F511_06438 F511_06463 F511_06478 F511_06492 F511_06506
F511_06573 F511_06630 F511_06686 F511_06725 F511_06875 F511_06936 F511_06972 F511_07041 F511_07098 F511_07249 F511_07262 F511_07302 F511_07315 F511_07334 F511_07354 F511_07367 F511_07399 F511_07493 F511_07504 F511_07632 F511_07675 F511_07816 F511_07834 F511_07925 F511_07946
F511_07948 F511_07980 F511_08040 F511_08128 F511_08200 F511_08249 F511_08251 F511_08274 F511_08343 F511_08393 F511_08684 F511_08962 F511_08997 F511_09038 F511_09057 F511_09156 F511_09300 F511_09320 F511_09326 F511_09327 F511_09421 F511_09445 F511_09545 F511_09556 F511_09597
F511_09736 F511_09891 F511_10020 F511_10072 F511_10078 F511_10465 F511_10490 F511_10617 F511_10653 F511_10816 F511_10852 F511_10913 F511_10930 F511_11012 F511_11019 F511_11051 F511_11066 F511_11069 F511_11176 F511_11227 F511_11281 F511_11322 F511_11367 F511_11494 F511_11577
F511_11777 F511_11997 F511_12389 F511_12414 F511_12501 F511_12503 F511_12592 F511_12666 F511_12702 F511_12778 F511_12836 F511_12878 F511_12993 F511_13255 F511_13285 F511_13372 F511_13437 F511_13446 F511_13529 F511_13558 F511_13615 F511_13629 F511_13664 F511_13729 F511_13784
F511_13796 F511_13818 F511_13819 F511_13841 F511_14070 F511_14073 F511_14128 F511_14136 F511_14192 F511_14216 F511_14254 F511_14316 F511_14370 F511_14480 F511_14518 F511_14522 F511_14634 F511_14637 F511_14655 F511_14831 F511_14882 F511_14892 F511_14895 F511_14972 F511_14977
F511_14978 F511_15022 F511_15274 F511_15298 F511_15304 F511_15305 F511_15319 F511_15500 F511_15551 F511_15557 F511_15562 F511_15604 F511_15754 F511_15817 F511_15831 F511_15972 F511_16143 F511_16333 F511_16377 F511_16411 F511_16521 F511_16670 F511_16701 F511_16702 F511_16823
F511_16852 F511_16888 F511_16933 F511_17044 F511_17216 F511_17223 F511_17293 F511_17359 F511_17400 F511_17460 F511_17499 F511_17903 F511_18032 F511_18053 F511_18071 F511_18127 F511_18191 F511_18229 F511_18380 F511_18541 F511_18574 F511_18807 F511_18854 F511_19003 F511_19016
F511_19041 F511_19126 F511_19177 F511_19275 F511_19565 F511_19626 F511_19876 F511_19977 F511_20215 F511_20251 F511_20347 F511_20500 F511_20521 F511_20548 F511_20685 F511_20746 F511_20752 F511_20833 F511_20854 F511_20857 F511_20890 F511_20942 F511_20951 F511_20966 F511_21041
F511_21147 F511_21150 F511_21185 F511_21193 F511_21268 F511_21353 F511_21388 F511_21518 F511_21551 F511_21557 F511_21582 F511_21624 F511_21723 F511_21870 F511_21911 F511_21941 F511_21963 F511_21968 F511_21979 F511_21997 F511_22076 F511_22093 F511_22303 F511_22314 F511_22396
F511_22455 F511_22466 F511_22472 F511_22484 F511_22729 F511_22808 F511_22834 F511_22841 F511_22869 F511_23035 F511_23078 F511_23173 F511_23353 F511_23401 F511_23533 F511_23600 F511_23613 F511_23699 F511_23778 F511_23801 F511_23885 F511_23956 F511_24000 F511_24001 F511_24148
F511_24196 F511_24261 F511_24553 F511_24584 F511_24788 F511_24825 F511_24875 F511_24901 F511_24915 F511_25130 F511_25156 F511_25197 F511_25525 F511_25668 F511_25797 F511_25810 F511_25991 F511_26057 F511_26127 F511_26135 F511_26249 F511_26439 F511_26579 F511_26667 F511_26717
F511_26718 F511_26742 F511_26762 F511_26820 F511_26846 F511_26971 F511_27085 F511_27100 F511_27149 F511_27187 F511_27247 F511_27289 F511_27384 F511_27727 F511_27762 F511_27830 F511_27852 F511_27914 F511_27946 F511_27999 F511_28014 F511_28156 F511_28357 F511_28605 F511_28786
F511_28792 F511_28881 F511_28976 F511_29066 F511_29197 F511_29259 F511_29280 F511_29300 F511_29302 F511_29385 F511_29572 F511_29583 F511_29753 F511_29921 F511_30021 F511_30033 F511_30056 F511_30164 F511_30210 F511_30211 F511_30221 F511_30277 F511_30317 F511_30369 F511_30374
F511_30471 F511_30531 F511_30702 F511_30759 F511_30959 F511_31116 F511_31152 F511_31211 F511_31280 F511_31351 F511_31391 F511_31472 F511_31540 F511_31670 F511_31671 F511_31707 F511_31737 F511_31781 F511_32008 F511_32033 F511_32240 F511_32243 F511_32491 F511_32585 F511_32670
F511_32722 F511_32757 F511_32768 F511_32830 F511_33125 F511_33140 F511_33253 F511_33301 F511_33330 F511_33525 F511_33577 F511_33759 F511_33878 F511_34304 F511_34333 F511_34457 F511_34464 F511_34484 F511_34500 F511_34546 F511_34615 F511_34654 F511_34810 F511_34868 F511_34967
F511_35366 F511_35400 F511_35440 F511_35450 F511_35454 F511_35550 F511_35583 F511_35808 F511_35821 F511_35828 F511_35835 F511_36088 F511_36212 F511_36237 F511_36317 F511_36573 F511_36683 F511_36785 F511_36839 F511_36959 F511_37152 F511_37293 F511_37516 F511_37542 F511_37580
F511_37587 F511_37609 F511_37702 F511_37770 F511_37849 F511_38018 F511_38137 F511_38155 F511_38157 F511_38272 F511_38306 F511_38307 F511_38346 F511_38492 F511_38553 F511_38566 F511_38732 F511_38733 F511_38740 F511_38823 F511_38839 F511_38845 F511_39026 F511_39099 F511_39418
F511_39457 F511_39559 F511_39645 F511_39688 F511_39706 F511_39798 F511_39919 F511_39949 F511_39965 F511_40209 F511_40459 F511_40461 F511_40527 F511_40555 F511_40656 F511_40664 F511_40689 F511_40744 F511_41012 F511_41022 F511_41084 F511_41107 F511_41309 F511_41368 F511_41400
F511_41442 F511_41455 F511_41597 F511_41661 F511_41730 F511_41813 F511_41853 F511_41932 F511_41982 F511_42122 F511_42570 F511_42695 F511_42846 F511_42895 F511_43221 F511_43279 F511_43689 F511_43694 F511_44050 F511_44113 F511_44280 F511_44341 F511_44342 F511_44373 F511_44582
F511_44653 F511_44736 F511_44790 F511_44795 F511_44864 F511_44951 F511_44983 F511_44997 F511_45009 F511_45635 F511_45659 F511_45920 F511_45933 F511_45978 F511_46035 F511_46117 F511_46151 F511_46199 F511_46515 F511_46602 F511_47365 F511_47535 F511_47595
